# Arginine and proline metabolism - Methanocaldococcus infernus
KEGG pathway mif00330
Organism: Methanocaldococcus infernus (Prokaryotes > Archaea > Methanobacteriota > Methanocaldococcus)
The steps and any description are KEGG's general ones. This genome's genes are matched to them by orthology.
Class: Metabolism > Amino acid metabolism

[Polyamine biosynthesis, arginine => agmatine => putrescine => spermidine (module M00133, complete in this genome)]
Step 1: L-Arginine => Agmatine. L-Arginine <=> Agmatine + CO2 (R00566, EC 4.1.1.19). Catalysed by arginine decarboxylase: Metin_1355.
Step 2: Agmatine => Putrescine. Agmatine + H2O <=> Putrescine + Urea (R01157, EC 3.5.3.11). Catalysed by agmatinase: Metin_1095.
Step 3: New starting compound: S-Adenosyl-L-methionine => S-Adenosylmethioninamine. S-Adenosyl-L-methionine + H+ <=> S-Adenosylmethioninamine + CO2 (R00178, EC 4.1.1.50). Catalysed by S-adenosylmethionine decarboxylase: Metin_1356.
Step 4: S-Adenosylmethioninamine + Putrescine => Spermidine. S-Adenosylmethioninamine + Putrescine <=> 5'-Methylthioadenosine + Spermidine (R01920, EC 2.5.1.16). Catalysed by spermidine synthase: Metin_1357.

[Further reactions]
  L-erythro-4-Hydroxyglutamate => (4R)-4-Hydroxy-2-oxoglutarate. L-erythro-4-Hydroxyglutamate + 2-Oxoglutarate <=> (4R)-4-Hydroxy-2-oxoglutarate + L-Glutamate (R05052, EC 2.6.1.1). Catalysed by aspartate aminotransferase: Metin_0592.

[Other genes on the map]
  Metin_1097: LOR/SDH bifunctional protein conserved domain protein [K28013; EC 4.3.1.12]

[Modules complete in this genome]
  Polyamine biosynthesis, arginine => agmatine => putrescine => spermidine (M00133)
